Organism: Macrococcus hajekii. Proteins placed by automatic annotation (unreviewed entries).

Sub-pathway: staphyloxanthin from farnesyl diphosphate
Step 1 of 5: 4,4'-diapophytoene synthase (EC 2.5.1.96). Genes: ERX37_06885 (A0A4R6BJN4)
  2 (2E,6E)-farnesyl diphosphate = 15-cis-4,4'-diapophytoene + 2 diphosphate [RHEA:31547]

Not placed at a step:
Other members. Genes: ERX37_06900 (A0A4R6BJP7)

Pathway: staphyloxanthin biosynthesis (carotenoid biosynthesis) in Macrococcus hajekii.
